AMP biosynthesis via de novo pathway in Streptomyces echinatus

Class: Purine metabolism. Proteins placed by automatic annotation (unreviewed entries).

Sub-pathway: AMP from IMP
Step 1 of 2: adenylosuccinate synthase (EC 6.3.4.4). Genes: purA (FHS34_004144, A0A7W9PVX3)
  IMP + L-aspartate + GTP = N(6)-(1,2-dicarboxyethyl)-AMP + GDP + phosphate + 2 H(+) [RHEA:15753]
Step 2 of 2: adenylosuccinate lyase (EC 4.3.2.2). Genes: FHS34_001614 (A0A7W9UPA5)
  N(6)-(1,2-dicarboxyethyl)-AMP = fumarate + AMP [RHEA:16853]
  (2S)-2-[5-amino-1-(5-phospho-beta-D-ribosyl)imidazole-4-carboxamido]succinate = 5-amino-1-(5-phospho-beta-D-ribosyl)imidazole-4-carboxamide + fumarate [RHEA:23920]
